# Glycerolipid metabolism - Sporisorium graminicola
KEGG pathway sgra00561
Organism: Sporisorium graminicola (Eukaryotes > Fungi > Basidiomycetes > Ustilaginomycetes)
Derived from the reference map by orthology, which does not show that the pathway is active here.
Class: Metabolism > Lipid metabolism

Acylglycerol degradation (module M00098, complete in this genome):
Step 1: Triacylglycerol => 1,2-Diacyl-sn-glycerol. Triacylglycerol + H2O <=> 1,2-Diacyl-sn-glycerol + Fatty acid (R02250, EC 3.1.1.3). Catalysed by triacylglycerol lipase: EX895_006501; lipase ATG15: EX895_000500.
Step 2: 1,2-Diacyl-sn-glycerol => 1-Acylglycerol. 1,2-Diacyl-sn-glycerol + H2O <=> 1-Acylglycerol + Fatty acid (R02687, EC 3.1.1.3). Catalysed by triacylglycerol lipase: EX895_006501; lipase ATG15: EX895_000500.
Step 3: 1-Acylglycerol => Glycerol. 1-Acylglycerol + H2O <=> Glycerol + Fatty acid (R01351, EC 3.1.1.23). Catalysed by acylglycerol lipase: EX895_000105, EX895_005235, EX895_005691.

Triacylglycerol biosynthesis (module M00089, partly present):
Step 1: sn-Glycerol 3-phosphate => 1-Acyl-sn-glycerol 3-phosphate. sn-Glycerol 3-phosphate + Acyl-CoA <=> 1-Acyl-sn-glycerol 3-phosphate + CoA (R00851, EC 2.3.1.15). Catalysed by glycerol-3-phosphate O-acyltransferase / dihydroxyacetone phosphate acyltransferase: EX895_005486.
Step 2: 1-Acyl-sn-glycerol 3-phosphate => Phosphatidate. Phosphatidate + CoA <=> 1-Acyl-sn-glycerol 3-phosphate + Acyl-CoA (R02241, EC 2.3.1.51). Catalysed by lysophosphatidate acyltransferase: EX895_004198; lysophospholipid acyltransferase: EX895_001920.
Step 3: Phosphatidate => 1,2-Diacyl-sn-glycerol. Phosphatidate + H2O <=> 1,2-Diacyl-sn-glycerol + Orthophosphate (R02239, EC 3.1.3.4). Catalysed by diacylglycerol diphosphate phosphatase / phosphatidate phosphatase: EX895_002012.
Step 4: 1,2-Diacyl-sn-glycerol => Triacylglycerol. Reaction R02251. No gene is listed for this step.

Further reactions:
* sn-Glycerol 3-phosphate => Glycerol. sn-Glycerol 3-phosphate + H2O <=> Glycerol + Orthophosphate (R00841, EC 3.1.3.21). Catalysed by (DL)-glycerol-3-phosphatase: EX895_001885.
* Glycerol => sn-Glycerol 3-phosphate. ATP + Glycerol <=> ADP + sn-Glycerol 3-phosphate (R00847, EC 2.7.1.30). Catalysed by glycerol kinase: EX895_002227.
* 1-Acylglycerol => 1,2-Diacyl-sn-glycerol. Acyl-CoA + 1-Acylglycerol <=> CoA + 1,2-Diacyl-sn-glycerol (R03755, EC 2.3.1.22). Catalysed by 2-acylglycerol O-acyltransferase 2: EX895_001373.
* Digalactosyl-diacylglycerol => 1,2-Diacyl-3-beta-D-galactosyl-sn-glycerol. Digalactosyl-diacylglycerol + H2O <=> 1,2-Diacyl-3-beta-D-galactosyl-sn-glycerol + D-Galactose (R04470, EC 3.2.1.22). Catalysed by alpha-galactosidase: EX895_001637, EX895_002069.
* 1,2-Diacyl-sn-glycerol => Triacylglycerol. Phospholipid + 1,2-Diacyl-sn-glycerol <=> Lysophospholipid + Triacylglycerol (R05333, EC 2.3.1.158). Catalysed by phospholipid:diacylglycerol acyltransferase: EX895_000548.
* 1-Acylglycerol => 1,2-Diacyl-sn-glycerol. 2,3-Dehydroacyl-CoA + 1-Acylglycerol <=> CoA + 1,2-Diacyl-sn-glycerol (R03756, EC 2.3.1.22). Catalysed by 2-acylglycerol O-acyltransferase 2: EX895_001373.
* Glycerone => Glycerone phosphate. ATP + Glycerone <=> ADP + Glycerone phosphate (R01011, EC 2.7.1.29). Catalysed by triose/dihydroxyacetone kinase / FAD-AMP lyase (cyclizing): EX895_000133.
* D-Glyceraldehyde <=> D-Glycerate. D-Glyceraldehyde + NAD+ + H2O <=> D-Glycerate + NADH + H+ (R01752, EC 1.2.1.3). Catalysed by aldehyde dehydrogenase (NAD+): EX895_004196, EX895_005160, EX895_005421, EX895_006496; aldehyde dehydrogenase family 7 member A1: EX895_001107.
* D-Glycerate => 3-Phospho-D-glycerate. ATP + D-Glycerate <=> ADP + 3-Phospho-D-glycerate (R01514, EC 2.7.1.31). Catalysed by D-glycerate 3-kinase: EX895_003906.
* Glycerol <=> Glycerone. Glycerol + NADP+ <=> Glycerone + NADPH + H+ (R01039, EC 1.1.1.156). Catalysed by glycerol 2-dehydrogenase (NADP+): EX895_000642, EX895_003834.
* Glycerol <=> D-Glyceraldehyde. Glycerol + NADP+ <=> D-Glyceraldehyde + NADPH + H+ (R01041, EC 1.1.1.2). Catalysed by alcohol dehydrogenase (NADP+): EX895_003945.

Modules complete in this genome:
* Acylglycerol degradation (M00098)
